MapMan bin: RNA processing > RNA modification > tRNA methylation > TRM11-TRM112 tRNA guanosine-methyltransferase complex > component TRM112
Species: Selaginella moellendorffii
Database: MapMan bin assignment (PLAZA 5.0)
Identifier: 16.5.7.5.2
Parent bin: RNA processing > RNA modification > tRNA methylation > TRM11-TRM112 tRNA guanosine-methyltransferase complex

Genes assigned to this bin (1):
- SMO356G0508
